Organism: Zostera marina
Source: MapMan bin assignment (PLAZA 5.0)

Genes assigned to this bin (1):
- Zosma01g34220

MapMan bin: Protein biosynthesis > aminoacyl-tRNA synthetase activities > phenylalanine-tRNA ligase
Identifier: 17.2.15
Parent bin: Protein biosynthesis > aminoacyl-tRNA synthetase activities
